EMBL GEMs Paraburkholderia sprentiae WSM5005: Other Amino Acid Metabolism
Organism: Paraburkholderia sprentiae WSM5005
4 reactions and 6 genes.
The model file names no subsystems; reactions are grouped by the subsystem or pathway that their identifiers have in BiGG, VMH, KEGG or MetaCyc, so a group may be only a fragment of its pathway.

- H2O + Acetamide -> Acetate + Ammonium in the cytosol. Amidase (EC 3.5.1.4), encoded by WP_027195217.1 or WP_027197641.1.
- Choline + NAD+ -> Betaine aldehyde + H+ + NADH in the cytosol. Choline dehydrogenase (EC 1.1.1.1), encoded by WP_027197158.1 or WP_027199280.1.
- D-Alanine + H2O + O2 -> Hydrogen peroxide + Ammonium + Pyruvate in the cytosol. D amino acid oxidase (EC 1.4.3.3), encoded by WP_034478253.1.
- L-Alanine + Reduced glutathione -> Cys-Gly + 5 L Glutamyl L alanine in the cytosol. G glutamyltransferase (EC 2.3.2.2), encoded by WP_027195773.1.